Biotin metabolism - Candidatus Nitrososphaera evergladensis
KEGG pathway nev00780
Organism: Candidatus Nitrososphaera evergladensis (Prokaryotes > Archaea > Nitrososphaerota > Nitrososphaera)
Projected from a reference pathway through KEGG orthologs, so not all of it need apply to this organism.
Class: Metabolism > Metabolism of cofactors and vitamins

Biotin (vitamin H or vitamin B7) is the essential cofactor of biotin-dependent carboxylases, such as pyruvate carboxylase and acetyl-CoA carboxylase. Mammals cannot synthesize biotin, while in bacteria, fungi, and plants it is synthesized from pimelate thioester through different pathways. In E. coli and many organisms, pimelate thioester is derived from malonyl-ACP. The pathway starts with the methylation to malonyl-ACP methyl ester, followed by the fatty acid chain elongation cycle to form pimeloyl-ACP methyl ester, which is then demethylated to form pimeloyl-ACP. Pimeloyl-ACP is converted to biotin through the final four steps in the biotin bicyclic ring assembly, which are conserved among biotin-producing organisms. In B. subtilis, biotin is derived from pimeloyl-ACP formed by oxidative cleavage of long-chain acyl-ACPs. Some bacteria synthesize biotin from pimeloyl-CoA derived from pimelate. Biotin is covalently attached to biotin-dependent carboxylase by biotin protein ligase, also known as holocarboxylase synthase in mammals, to form an active holocarboxylase. After degradation of the biotinylated carboxylase into biocytin, it is further degraded by biotinidase to release free biotin, which is recycled in holocarboxylase synthesis. Biotin is catabolized by beta-oxidation of the valeric acid side chain or oxidation of sulfur in the heterocyclic ring.

## Biotin biosynthesis, pimeloyl-ACP/CoA => biotin (module M00123, partly present)
1. Pimeloyl-[acyl-carrier protein] => 8-Amino-7-oxononanoate. Reaction R10124. No gene is listed for this step.
2. New starting compound: Pimeloyl-CoA => 8-Amino-7-oxononanoate. Reaction R03210. No gene is listed for this step.
3. 8-Amino-7-oxononanoate => 7,8-Diaminononanoate. S-Adenosyl-L-methionine + 8-Amino-7-oxononanoate <=> S-Adenosyl-4-methylthio-2-oxobutanoate + 7,8-Diaminononanoate (R03231, EC 2.6.1.62). Catalysed by adenosylmethionine---8-amino-7-oxononanoate aminotransferase: NTE_01809.
4. 7,8-Diaminononanoate => Dethiobiotin. ATP + 7,8-Diaminononanoate + CO2 <=> ADP + Orthophosphate + Dethiobiotin (R03182, EC 6.3.3.3). Catalysed by dethiobiotin synthetase: NTE_01810.
5. Dethiobiotin => Biotin. Dethiobiotin + Sulfur donor + 2 S-Adenosyl-L-methionine + 2 e- + 2 H+ <=> Biotin + 2 L-Methionine + 2 5'-Deoxyadenosine (R01078, EC 2.8.1.6). Catalysed by biotin synthase: NTE_01791.

## Further reactions
* 3-Ketoglutaryl-[acp] methyl ester => 3-Hydroxyglutaryl-[acp] methyl ester. 3-Ketoglutaryl-[acp] methyl ester + NADPH + H+ <=> 3-Hydroxyglutaryl-[acp] methyl ester + NADP+ (R10116, EC 1.1.1.100). Catalysed by 3-oxoacyl-[acyl-carrier protein] reductase: NTE_01727, NTE_02584, NTE_01149.
* 3-Ketopimeloyl-[acp] methyl ester => 3-Hydroxypimeloyl-[acp] methyl ester. 3-Ketopimeloyl-[acp] methyl ester + NADPH + H+ <=> 3-Hydroxypimeloyl-[acp] methyl ester + NADP+ (R10120, EC 1.1.1.100). Catalysed by 3-oxoacyl-[acyl-carrier protein] reductase: NTE_01727, NTE_02584, NTE_01149.
* 8-Amino-7-(carboxyamino)nonanoate => Dethiobiotin. 8-Amino-7-(carboxyamino)nonanoate + ATP <=> Dethiobiotin + ADP + Orthophosphate (R12934, EC 6.3.3.3). Catalysed by dethiobiotin synthetase: NTE_01810.
* Biotin => Biotinyl-5'-AMP. ATP + Biotin <=> Diphosphate + Biotinyl-5'-AMP (R01074, EC 6.3.4.15). Catalysed by BirA family transcriptional regulator, biotin operon repressor / biotin---[acetyl-CoA-carboxylase] ligase: NTE_01982.
* Biotinyl-5'-AMP => Holo-[carboxylase]. Biotinyl-5'-AMP + Apo-[carboxylase] <=> AMP + Holo-[carboxylase] (R05145, EC 6.3.4.15). Catalysed by BirA family transcriptional regulator, biotin operon repressor / biotin---[acetyl-CoA-carboxylase] ligase: NTE_01982.
